Organism: Falsochrobactrum shanghaiense. Proteins placed by automatic annotation (unreviewed entries).

Sub-pathway: N(2)-acetyl-L-ornithine from L-glutamate
Step 1 of 4: amino-acid N-acetyltransferase (EC 2.3.1.1); glutamate N-acetyltransferase (EC 2.3.1.35). Genes: argJ (DKP76_03900, A0A316JGE4)
  L-glutamate + acetyl-CoA = N-acetyl-L-glutamate + CoA + H(+) [RHEA:24292]
  N(2)-acetyl-L-ornithine + L-glutamate = N-acetyl-L-glutamate + L-ornithine [RHEA:15349]
Step 2 of 4: acetylglutamate kinase (EC 2.7.2.8). Genes: argB (DKP76_14425, A0A316JPQ7)
  N-acetyl-L-glutamate + ATP = N-acetyl-L-glutamyl 5-phosphate + ADP [RHEA:14629]
Step 3 of 4: N-acetyl-gamma-glutamyl-phosphate reductase (EC 1.2.1.38). Genes: argC (DKP76_10155, A0A316JA11)
  N-acetyl-L-glutamate 5-semialdehyde + phosphate + NADP(+) = N-acetyl-L-glutamyl 5-phosphate + NADPH + H(+) [RHEA:21588]
Step 4 of 4: acetylornithine transaminase (EC 2.6.1.11). Genes: argD (DKP76_01240, A0A316JVK6)
  N(2)-acetyl-L-ornithine + 2-oxoglutarate = N-acetyl-L-glutamate 5-semialdehyde + L-glutamate [RHEA:18049]

Sub-pathway: carbamoyl phosphate from bicarbonate
Step 1 of 1: carbamoyl-phosphate synthase (glutamine-hydrolyzing) (EC 6.3.5.5). Genes: carA (DKP76_13575, A0A316J8D7)
  hydrogencarbonate + L-glutamine + 2 ATP + H2O = carbamoyl phosphate + L-glutamate + 2 ADP + phosphate + 2 H(+) [RHEA:18633]
  L-glutamine + H2O = L-glutamate + NH4(+) [RHEA:15889]
Step 1 of 1: carbamoyl-phosphate synthase (glutamine-hydrolyzing) (EC 6.3.5.5); carbamoyl-phosphate synthase (ammonia) (EC 6.3.4.16). Genes: carB (DKP76_13585, A0A316J6W1)
  hydrogencarbonate + L-glutamine + 2 ATP + H2O = carbamoyl phosphate + L-glutamate + 2 ADP + phosphate + 2 H(+) [RHEA:18633]
  hydrogencarbonate + NH4(+) + 2 ATP = carbamoyl phosphate + 2 ADP + phosphate + 2 H(+) [RHEA:18029]

Sub-pathway: L-arginine from L-ornithine and carbamoyl phosphate
Step 2 of 3: argininosuccinate synthase (EC 6.3.4.5). Genes: argG (DKP76_02205, A0A316JD74)
  L-citrulline + L-aspartate + ATP = 2-(N(omega)-L-arginino)succinate + AMP + diphosphate + H(+) [RHEA:10932]
Step 3 of 3: argininosuccinate lyase (EC 4.3.2.1). Genes: argH (DKP76_03640, A0A316JK36)
  2-(N(omega)-L-arginino)succinate = fumarate + L-arginine [RHEA:24020]

Pathway: L-arginine biosynthesis (amino-acid biosynthesis) in Falsochrobactrum shanghaiense.
